A KEGG organism pathway
Organism: Nonomuraea coxensis (Prokaryotes > Bacteria > Actinomycetota > Nonomuraea)
The steps and any description are KEGG's general ones. This genome's genes are matched to them by orthology.

[Genes]
  rpoB1 (Nocox_00090): DNA-directed RNA polymerase subunit beta [K03043; EC 2.7.7.6]
  rpoB2 (Nocox_04200): DNA-directed RNA polymerase subunit beta [K03043; EC 2.7.7.6]
  rpoC (Nocox_04205): DNA-directed RNA polymerase subunit beta' [K03046; EC 2.7.7.6]
  rpoA (Nocox_04385): DNA-directed RNA polymerase subunit alpha [K03040; EC 2.7.7.6]
  rpoZ (Nocox_15125): DNA-directed RNA polymerase subunit omega [K03060; EC 2.7.7.6]

This pathway is RNA polymerase - Nonomuraea coxensis.
KEGG pathway ncx03020
Class: Genetic Information Processing > Transcription
